Starch and sucrose metabolism in unclassified Muribaculaceae (metagenomic species pangenome msp_0857)
Subsystem of Gut microbiome atlas model msp_0857, a genome-scale metabolic model of unclassified Muribaculaceae (metagenomic species pangenome msp_0857). It holds 17 reactions.
The model file names no subsystems; reactions are grouped by the subsystem or pathway that their identifiers have in BiGG, VMH, KEGG or MetaCyc, so a group may be only a fragment of its pathway.

1. beta-D-Glucoside glucohydrolase, EC 3.2.1.21
   H2O + CELB → 2 beta-D-Glucose  (cytosol)

2. 1,4-beta-D-Glucan glucohydrolase, EC 3.2.1.74, 3.2.1.21
   H2O + CELB → 2 D-Glucose  (cytosol)

3. Amylomaltase (maltotriose), EC 2.4.1.25
   Maltose + Amylotriose ⇌ D-Glucose + Maltotetraose  (cytosol)

4. Amylomaltase (maltotetraose), EC 2.4.1.25
   Maltose + Maltotetraose ⇌ D-Glucose + Maltopentaose  (cytosol)

5. Amylomaltase (maltopentaose), EC 2.4.1.25
   Maltose + Maltopentaose ⇌ D-Glucose + Maltohexaose  (cytosol)

6. beta-D-Glucose 1-phosphate 1,6-phosphomutase, EC 5.4.2.6
   beta-D-Glucose 1-phosphate ⇌ beta-D-Glucose 6-phosphate  (cytosol)

7. Dextrin 6-alpha-D-glucanohydrolase, EC 3.2.1.33
   H2O + Starch → D-Glucose + Amylose  (cytosol)

8. 1,4-alpha-D-Glucan:orthophosphate alpha-D-glucosyltransferase, EC 2.4.1.1
   Phosphate + H+ + Starch ⇌ Glucose-1-phosphate + Amylose  (cytosol)

9. ATP:alpha-D-glucose-1-phosphate adenyltransferase, EC 2.7.7.27
   ATP + Glucose-1-phosphate ⇌ PPi + ADPglucose  (cytosol)

10. Cyclomaltodextrin dextrin-hydrolase (decyclizing), EC 3.2.1.54
   H2O + Cyclomaltodextrin → Maltodextrin  (cytosol)

11. D-Glucoside glucohydrolase, EC 3.2.1.21
   H2O + D-Glucoside → D-Glucose + ROH  (cytosol)

12. rxn11965, EC 2.7.1.69
   H+ + TRHL + Protein N-pros-phosphohistidine → Trehalose 6-phosphate + Protein histidine  (cytosol)

13. alpha,alpha-Trehalose-6-phosphate phosphoglucohydrolase, EC 3.2.1.122, 3.2.1.93
   H2O + Trehalose 6-phosphate → D-Glucose + D-glucose-6-phosphate  (cytosol)

14. 1,4-alpha-D-Glucan maltohydrolase, EC 3.2.1.2
   Starch → 4 D-Glucose + Maltose  (cytosol)

15. alpha-D-Glucoside glucohydrolase, EC 3.2.1.20
   H2O + Maltose → 2 D-Glucose  (cytosol)

16. Protein-N(pai)-phosphohistidine:sugar N(pai)-phosphotransferase, EC 2.7.1.69
   H+ + Maltose + Protein N-pros-phosphohistidine → maltose-6-phosphate + Protein histidine  (cytosol)

17. Maltose-6'-phosphate 6-phosphoglucohydrolase, EC 3.2.1.122
   H2O + maltose-6-phosphate → D-Glucose + D-glucose-6-phosphate  (cytosol)